Organism: Corynebacterium flavescens. Proteins placed by automatic annotation (unreviewed entries).

Sub-pathway: L-valine from pyruvate
Step 1 of 4: acetolactate synthase (EC 2.2.1.6). Genes: CFLV_05390 (A0A1L7CLF2), CFLV_05385 (A0A1L7CLJ0)
  2 pyruvate + H(+) = (2S)-2-acetolactate + CO2 [RHEA:25249]
Step 2 of 4: ketol-acid reductoisomerase (NADP(+)) (EC 1.1.1.86); ketol-acid reductoisomerase [NAD(P)(+)] (EC 1.1.1.383). Genes: ilvC (CFLV_05395, A0A1L7CLK0)
  (2R)-2,3-dihydroxy-3-methylbutanoate + NADP(+) = (2S)-2-acetolactate + NADPH + H(+) [RHEA:22068]
  (2R,3R)-2,3-dihydroxy-3-methylpentanoate + NADP(+) = (S)-2-ethyl-2-hydroxy-3-oxobutanoate + NADPH + H(+) [RHEA:13493]
Step 3 of 4: dihydroxy-acid dehydratase (EC 4.2.1.9). Genes: ilvD (CFLV_05375, A0A1L7CLE3)
  (2R)-2,3-dihydroxy-3-methylbutanoate = 3-methyl-2-oxobutanoate + H2O [RHEA:24809]
  (2R,3R)-2,3-dihydroxy-3-methylpentanoate = (S)-3-methyl-2-oxopentanoate + H2O [RHEA:27694]
Step 4 of 4: branched-chain-amino-acid transaminase (EC 2.6.1.42). Genes: CFLV_08450 (A0A1L7CN03)
  L-leucine + 2-oxoglutarate = 4-methyl-2-oxopentanoate + L-glutamate [RHEA:18321]
  L-valine + 2-oxoglutarate = 3-methyl-2-oxobutanoate + L-glutamate [RHEA:24813]
  L-isoleucine + 2-oxoglutarate = (S)-3-methyl-2-oxopentanoate + L-glutamate [RHEA:24801]

Pathway: L-valine biosynthesis (amino-acid biosynthesis) in Corynebacterium flavescens.
